Chorismate biosynthesis in Helcobacillus massiliensis

Class: Metabolic intermediate biosynthesis. Proteins placed by automatic annotation (unreviewed entries).

Sub-pathway: chorismate from D-erythrose 4-phosphate and phosphoenolpyruvate
Step 1 of 7: 3-deoxy-7-phosphoheptulonate synthase (EC 2.5.1.54). Genes: FHX50_000524 (A0A839R1B2)
  D-erythrose 4-phosphate + phosphoenolpyruvate + H2O = 7-phospho-2-dehydro-3-deoxy-D-arabino-heptonate + phosphate [RHEA:14717]
Step 2 of 7: 3-dehydroquinate synthase (EC 4.2.3.4). Genes: aroB (FHX50_000598, A0A839QU98)
  7-phospho-2-dehydro-3-deoxy-D-arabino-heptonate = 3-dehydroquinate + phosphate [RHEA:21968]
Step 3 of 7: 3-dehydroquinate dehydratase (EC 4.2.1.10). Genes: aroD (FHX50_000599, A0A839QWI3)
  3-dehydroquinate = 3-dehydroshikimate + H2O [RHEA:21096]
Step 5 of 7: shikimate kinase (EC 2.7.1.71). Genes: aroK (FHX50_000597, A0A839QU19)
  shikimate + ATP = 3-phosphoshikimate + ADP + H(+) [RHEA:13121]
Step 6 of 7: 3-phosphoshikimate 1-carboxyvinyltransferase (EC 2.5.1.19). Genes: aroA (FHX50_000332, A0A839QP50)
  3-phosphoshikimate + phosphoenolpyruvate = 5-O-(1-carboxyvinyl)-3-phosphoshikimate + phosphate [RHEA:21256]
Step 7 of 7: chorismate synthase (EC 4.2.3.5). Genes: aroC (FHX50_000596, A0A839QRQ2)
  5-O-(1-carboxyvinyl)-3-phosphoshikimate = chorismate + phosphate [RHEA:21020]
